L-glutamate biosynthesis V

Organism: Zea mays Il14H
Source: MaizeGDB_E2P2_Il14H E2P2 pathway table (computationally predicted pathway/genome database)

Steps:
1. 2 L-glutamate + 2 oxidized ferredoxin [iron-sulfur] cluster <=> 2-oxoglutarate + L-glutamine + 2 reduced ferredoxin [iron-sulfur] cluster + 2 H+ (EC 1.4.7.1; GLUTAMATE-SYNTHASE-FERREDOXIN-RXN)
   enzyme: glutamate synthase (ferredoxin), encoded by Zm00028ab338340

Genes (1): Zm00028ab338340

Identifier: PWY-4341
Pathway class: L-glutamate Biosynthesis
Evidence in the reference record: computational

Summary (from the reference record of this pathway):
Glutamate synthase (glutamine-oxoglutarate aminotransferase, GOGAT) is an important enzyme involved in ammonia (nitrogen) assimilation. Arabidopsis, like many other plants, has both NADH-dependent and Ferredoxin-dependent GOGAT (Fd-GOGAT). The ferredoxin-dependent GOGAT is the predominant form found in Arabidopsis. There are two genes in Arabidopsis encoding Fd-GOGAT. GLU1 is primarily expressed in the leaves and its expression is induced by light and sucrose, whereas GLU2 is preferentially expressed in roots. GLU1 plays a major role in assimilating the large amount of ammonia released from photorespiration and is also involved in primary nitrogen assimilation in leaves. GLU2 may be involved in primary nitrogen assimilation in roots.
